# Aminoacyl-tRNA biosynthesis - Anabaenopsis elenkinii
KEGG pathway aee00970
Organism: Anabaenopsis elenkinii (Prokaryotes > Bacteria > Cyanobacteriota > Anabaenopsis)
Projected from a reference pathway through KEGG orthologs, so not all of it need apply to this organism.
Class: Genetic Information Processing > Translation

## Reactions
L-Tyrosine => L-Tyrosyl-tRNA(Tyr). ATP + L-Tyrosine + tRNA(Tyr) <=> AMP + Diphosphate + L-Tyrosyl-tRNA(Tyr) (R02918, EC 6.1.1.1). Catalysed by tyrosyl-tRNA synthetase: IM676_12865.
L-Alanine => L-Alanyl-tRNA. ATP + L-Alanine + tRNA(Ala) <=> AMP + Diphosphate + L-Alanyl-tRNA (R03038, EC 6.1.1.7). Catalysed by alanyl-tRNA synthetase: alaS (IM676_10905).
L-Arginine => L-Arginyl-tRNA(Arg). ATP + L-Arginine + tRNA(Arg) <=> AMP + Diphosphate + L-Arginyl-tRNA(Arg) (R03646, EC 6.1.1.19). Catalysed by arginyl-tRNA synthetase: argS (IM676_07650).
L-Asparagine => L-Asparaginyl-tRNA(Asn). ATP + L-Asparagine + tRNA(Asn) <=> AMP + Diphosphate + L-Asparaginyl-tRNA(Asn) (R03648, EC 6.1.1.22). Catalysed by asparaginyl-tRNA synthetase: asnS (IM676_08825).
L-Asparaginyl-tRNA(Asn) => L-Aspartyl-tRNA(Asn). L-Asparaginyl-tRNA(Asn) + L-Glutamate + Orthophosphate + ADP <=> L-Aspartyl-tRNA(Asn) + L-Glutamine + ATP + H2O (R04212, EC 6.3.5.6). Catalysed by aspartyl-tRNA(Asn)/glutamyl-tRNA(Gln) amidotransferase subunit A: gatA (IM676_03290); aspartyl-tRNA(Asn)/glutamyl-tRNA(Gln) amidotransferase subunit B: gatB (IM676_13455); aspartyl-tRNA(Asn)/glutamyl-tRNA(Gln) amidotransferase subunit C: gatC (IM676_16810).
L-Cysteine => L-Cysteinyl-tRNA(Cys). ATP + L-Cysteine + tRNA(Cys) <=> AMP + Diphosphate + L-Cysteinyl-tRNA(Cys) (R03650, EC 6.1.1.16). Catalysed by cysteinyl-tRNA synthetase: IM676_18145.
Glutaminyl-tRNA => L-Glutamyl-tRNA(Gln). Glutaminyl-tRNA + L-Glutamate + Orthophosphate + ADP <=> L-Glutamyl-tRNA(Gln) + L-Glutamine + ATP + H2O (R03905, EC 6.3.5.7). Catalysed by aspartyl-tRNA(Asn)/glutamyl-tRNA(Gln) amidotransferase subunit A: gatA; aspartyl-tRNA(Asn)/glutamyl-tRNA(Gln) amidotransferase subunit B: gatB; aspartyl-tRNA(Asn)/glutamyl-tRNA(Gln) amidotransferase subunit C: gatC.
Glycine => Glycyl-tRNA(Gly). ATP + Glycine + tRNA(Gly) <=> AMP + Diphosphate + Glycyl-tRNA(Gly) (R03654, EC 6.1.1.14). Catalysed by glycyl-tRNA synthetase alpha chain: glyQ (IM676_08650); glycyl-tRNA synthetase beta chain: IM676_14695.
L-Histidine => L-Histidyl-tRNA(His). ATP + L-Histidine + tRNA(His) <=> AMP + Diphosphate + L-Histidyl-tRNA(His) (R03655, EC 6.1.1.21). Catalysed by histidyl-tRNA synthetase: IM676_05960.
L-Isoleucine => L-Isoleucyl-tRNA(Ile). ATP + L-Isoleucine + tRNA(Ile) <=> AMP + Diphosphate + L-Isoleucyl-tRNA(Ile) (R03656, EC 6.1.1.5). Catalysed by isoleucyl-tRNA synthetase: ileS (IM676_14180).
L-Leucine => L-Leucyl-tRNA. ATP + L-Leucine + tRNA(Leu) <=> AMP + Diphosphate + L-Leucyl-tRNA (R03657, EC 6.1.1.4). Catalysed by leucyl-tRNA synthetase: leuS (IM676_14830).
L-Lysine => L-Lysyl-tRNA. ATP + L-Lysine + tRNA(Lys) <=> AMP + Diphosphate + L-Lysyl-tRNA (R03658, EC 6.1.1.6). Catalysed by lysyl-tRNA synthetase, class II: lysS (IM676_08380).
L-Methionine => L-Methionyl-tRNA. ATP + L-Methionine + tRNA(Met) <=> AMP + Diphosphate + L-Methionyl-tRNA (R03659, EC 6.1.1.10). Catalysed by methionyl-tRNA synthetase: IM676_11790.
L-Methionyl-tRNA + 10-Formyltetrahydrofolate <=> Tetrahydrofolate + N-Formylmethionyl-tRNA (R03940, EC 2.1.2.9). Catalysed by methionyl-tRNA formyltransferase: IM676_00605, IM676_10760.
L-Phenylalanine => L-Phenylalanyl-tRNA(Phe). ATP + L-Phenylalanine + tRNA(Phe) <=> AMP + Diphosphate + L-Phenylalanyl-tRNA(Phe) (R03660, EC 6.1.1.20). Catalysed by phenylalanyl-tRNA synthetase alpha chain: pheS (IM676_09730); phenylalanyl-tRNA synthetase beta chain: IM676_09515.
L-Proline => L-Prolyl-tRNA(Pro). ATP + L-Proline + tRNA(Pro) <=> AMP + Diphosphate + L-Prolyl-tRNA(Pro) (R03661, EC 6.1.1.15). Catalysed by prolyl-tRNA synthetase: IM676_15365.
L-Serine => L-Seryl-tRNA(Ser). ATP + L-Serine + tRNA(Ser) <=> AMP + Diphosphate + L-Seryl-tRNA(Ser) (R03662, EC 6.1.1.11). Catalysed by seryl-tRNA synthetase: serS (IM676_12300).
L-Threonine => L-Threonyl-tRNA(Thr). ATP + L-Threonine + tRNA(Thr) <=> AMP + Diphosphate + L-Threonyl-tRNA(Thr) (R03663, EC 6.1.1.3). Catalysed by threonyl-tRNA synthetase: IM676_06635, IM676_18125.
L-Tryptophan => L-Tryptophanyl-tRNA(Trp). ATP + L-Tryptophan + tRNA(Trp) <=> AMP + Diphosphate + L-Tryptophanyl-tRNA(Trp) (R03664, EC 6.1.1.2). Catalysed by tryptophanyl-tRNA synthetase: trpS (IM676_16490).
L-Valine => L-Valyl-tRNA(Val). ATP + L-Valine + tRNA(Val) <=> AMP + Diphosphate + L-Valyl-tRNA(Val) (R03665, EC 6.1.1.9). Catalysed by valyl-tRNA synthetase: IM676_13310.
L-Aspartate => L-Aspartyl-tRNA(Asp). tRNA(Asp) + L-Aspartate + ATP <=> L-Aspartyl-tRNA(Asp) + Diphosphate + AMP (R05577, EC 6.1.1.12). Catalysed by aspartyl-tRNA synthetase: aspS (IM676_11185).
L-Glutamate => L-Glutamyl-tRNA(Glu). tRNA(Glu) + L-Glutamate + ATP <=> L-Glutamyl-tRNA(Glu) + Diphosphate + AMP (R05578, EC 6.1.1.17). Catalysed by glutamyl-tRNA synthetase: IM676_18240.
L-Serine => L-Seryl-tRNA(Sec). ATP + L-Serine + tRNA(Sec) <=> AMP + Diphosphate + L-Seryl-tRNA(Sec) (R08218, EC 6.1.1.11). Catalysed by seryl-tRNA synthetase: serS.

## Other genes on the map
IM676_00085: tRNA-Ala [K14218]
IM676_04935: tRNA-Ala [K14218]
IM676_05185: tRNA-Ala [K14218]
IM676_07630: tRNA-Ala [K14218]
IM676_08665: tRNA-Ala [K14218]
IM676_07755: tRNA-Arg [K14219]
IM676_09395: tRNA-Arg [K14219]
IM676_11695: tRNA-Arg [K14219]
IM676_15685: tRNA-Arg [K14219]
IM676_03485: tRNA-Asn [K14220]
IM676_18235: tRNA-Asp [K14221]
IM676_10570: tRNA-Cys [K14222]
IM676_04680: tRNA-Gln [K14223]
IM676_02485: tRNA-Glu [K14224]
IM676_07040: tRNA-Gly [K14225]
IM676_09160: tRNA-Gly [K14225]
IM676_10410: tRNA-Gly [K14225]
IM676_18810: tRNA-His [K14226]
IM676_07635: tRNA-Ile [K14227]
IM676_08660: tRNA-Ile [K14227]
IM676_04685: tRNA-Leu [K14228]
IM676_04750: tRNA-Leu [K14228]
IM676_13080: tRNA-Leu [K14228]
IM676_16275: tRNA-Leu [K14228]
IM676_00015: tRNA-Lys [K14229]
IM676_09850: tRNA-Lys [K14229]
IM676_11140: tRNA-Lys [K14229]
IM676_04645: tRNA-Met [K14230]
IM676_06245: tRNA-Met [K14230]
IM676_18430: tRNA-Ile [K14230]
IM676_16550: tRNA-Phe [K14231]
IM676_00730: tRNA-Pro [K14232]
IM676_02250: tRNA-Pro [K14232]
IM676_16060: tRNA-Pro [K14232]
IM676_02175: tRNA-Ser [K14233]
IM676_08695: tRNA-Ser [K14233]
IM676_09685: tRNA-Ser [K14233]
IM676_10185: tRNA-Ser [K14233]
IM676_01590: tRNA-Thr [K14234]
IM676_08320: tRNA-Thr [K14234]
IM676_19310: tRNA-Thr [K14234]
IM676_08075: tRNA-Trp [K14235]
IM676_19305: tRNA-Tyr [K14236]
IM676_10165: tRNA-Val [K14237]
IM676_13675: tRNA-Val [K14237]
